Organism: Tarenaya hassleriana
Source: MapMan bin assignment (PLAZA 5.0)

Genes assigned to this bin (1):
- THA.LOC104811452

MapMan bin: RNA processing > RNA modification > thiolation > CTU1-URM1 pathway > CTU1-CTU2 tRNA thiouridylase complex > component CTU1
Identifier: 16.5.5.1.4.1
Parent bin: RNA processing > RNA modification > thiolation > CTU1-URM1 pathway > CTU1-CTU2 tRNA thiouridylase complex
